Complex: Predicted complex COQ9-GNL1-NTNG1-PGA4 and others
Organism: Homo sapiens
Complex Portal accession: CPX-17328

Components:
- COQ9 (Ubiquinone biosynthesis protein COQ9, mitochondrial, UniProt O75208)
- PGA4 (Pepsin A-4, UniProt P0DJD7)
- GNL1 (Guanine nucleotide-binding protein-like 1, UniProt P36915)
- RPIA (Ribose-5-phosphate isomerase, UniProt P49247)
- PHPT1 (14 kDa phosphohistidine phosphatase, UniProt Q9NRX4)
- NTNG1 (Netrin-G1, UniProt Q9Y2I2)

hu.MAP: huMAP3_06257.1
Evidence: machine learning method evidence used in automatic assertion (ECO:0008004)